L-arginine biosynthesis in Halobacillus alkaliphilus

Class: Amino-acid biosynthesis. Proteins placed by automatic annotation (unreviewed entries).

Sub-pathway: N(2)-acetyl-L-ornithine from L-glutamate
Step 1 of 4: amino-acid N-acetyltransferase (EC 2.3.1.1); glutamate N-acetyltransferase (EC 2.3.1.35). Genes: argJ (SAMN05216353_110105, A0A1I2LX02)
  L-glutamate + acetyl-CoA = N-acetyl-L-glutamate + CoA + H(+) [RHEA:24292]
  N(2)-acetyl-L-ornithine + L-glutamate = N-acetyl-L-glutamate + L-ornithine [RHEA:15349]
Step 2 of 4: acetylglutamate kinase (EC 2.7.2.8). Genes: argB (SAMN05216353_110104, A0A1I2M2W1)
  N-acetyl-L-glutamate + ATP = N-acetyl-L-glutamyl 5-phosphate + ADP [RHEA:14629]
Step 3 of 4: N-acetyl-gamma-glutamyl-phosphate reductase (EC 1.2.1.38). Genes: argC (SAMN05216353_110106, A0A1I2M318)
  N-acetyl-L-glutamate 5-semialdehyde + phosphate + NADP(+) = N-acetyl-L-glutamyl 5-phosphate + NADPH + H(+) [RHEA:21588]
Step 4 of 4: acetylornithine transaminase (EC 2.6.1.11). Genes: argD (SAMN05216353_110103, A0A1I2M364)
  N(2)-acetyl-L-ornithine + 2-oxoglutarate = N-acetyl-L-glutamate 5-semialdehyde + L-glutamate [RHEA:18049]

Sub-pathway: carbamoyl phosphate from bicarbonate
Step 1 of 1: carbamoyl-phosphate synthase (glutamine-hydrolyzing) (EC 6.3.5.5). Genes: carA (SAMN05216353_110102, A0A1I2LWH4), carA (SAMN05216353_12918, A0A1I2Q4L2)
  hydrogencarbonate + L-glutamine + 2 ATP + H2O = carbamoyl phosphate + L-glutamate + 2 ADP + phosphate + 2 H(+) [RHEA:18633]
  L-glutamine + H2O = L-glutamate + NH4(+) [RHEA:15889]
Step 1 of 1: carbamoyl-phosphate synthase (glutamine-hydrolyzing) (EC 6.3.5.5); carbamoyl-phosphate synthase (ammonia) (EC 6.3.4.16). Genes: carB (SAMN05216353_12919, A0A1I2Q4H8)
  hydrogencarbonate + L-glutamine + 2 ATP + H2O = carbamoyl phosphate + L-glutamate + 2 ADP + phosphate + 2 H(+) [RHEA:18633]
  hydrogencarbonate + NH4(+) + 2 ATP = carbamoyl phosphate + 2 ADP + phosphate + 2 H(+) [RHEA:18029]

Sub-pathway: L-arginine from L-ornithine and carbamoyl phosphate
Step 2 of 3: argininosuccinate synthase (EC 6.3.4.5). Genes: argG (SAMN05216353_1697, A0A1I2TMS3)
  L-citrulline + L-aspartate + ATP = 2-(N(omega)-L-arginino)succinate + AMP + diphosphate + H(+) [RHEA:10932]
Step 3 of 3: argininosuccinate lyase (EC 4.3.2.1). Genes: argH (SAMN05216353_1696, A0A1I2TFR8)
  2-(N(omega)-L-arginino)succinate = fumarate + L-arginine [RHEA:24020]

Not placed at a step:
Other members. Genes: argR (SAMN05216353_101214, A0A1I2JJY5)
